Xam_BiGG_full_media (davidoctaviobotero/Xpm_metabolic_model): Glyoxylate and dicarboxylate metabolism
Organism: Xanthomonas phaseoli pv. manihotis str. CIO151
3 reactions and 7 genes.
The model file names no subsystems; reactions are grouped by the subsystem or pathway that their identifiers have in BiGG, VMH, KEGG or MetaCyc, so a group may be only a fragment of its pathway.

- Oxalate + 2 H+ + NADH <=> H2O + Glyoxylate + NAD+ in the cytosol. Glyoxylate oxidase, encoded by 1185660.4.peg.4079 or 1185660.4.peg.911 or 1185660.4.peg.4080 or 1185660.4.peg.4081.
- Pyruvate + Glyoxylate <=> 4 Hydroxy 2 oxoglutarate C5H4O6 in the cytosol. 2-dehydro-3-deoxy-phosphogluconate aldolase (EC 4.1.3.16, 4.1.3.42), encoded by (1185660.4.peg.2340 and 1185660.4.peg.2340) or 1185660.4.peg.2340.
- CO2 + Glycolaldehyde <=> Hydroxypyruvate + H+ in the cytosol. Hydroxypyruvate decarboxylase (EC 4.1.1.40), encoded by 1185660.4.peg.3063 or 1185660.4.peg.800.